Organism: Malus domestica
Source: MapMan bin assignment (PLAZA 5.0)

Genes assigned to this bin (3):
- MD05G1290500
- MD09G1183100
- MD16G1202800

MapMan bin: Multi-process regulation > Programmed Cell Death (PCD) system > PCD regulatory factor (PDCD5)
Identifier: 27.2.8
Parent bin: Multi-process regulation > Programmed Cell Death (PCD) system
